Organism: Brassica oleracea
Source: MapMan bin assignment (PLAZA 5.0)

Genes assigned to this bin (1):
- BolC7t44486H

MapMan bin: Cell cycle organisation > DNA replication > initiation > GINS DNA replication fork maintenance complex > component SLD5
Identifier: 13.2.2.5.4
Parent bin: Cell cycle organisation > DNA replication > initiation > GINS DNA replication fork maintenance complex
